Phytohormone action > signalling peptides > NCRP (non-cysteine-rich-peptide) category > CEP-peptide activity
Oropetium thomaeum, MapMan bin assignment (PLAZA 5.0)

Identifier: 11.10.1.3
Parent bin: Phytohormone action > signalling peptides > NCRP (non-cysteine-rich-peptide) category
Child terms with annotated genes: Phytohormone action > signalling peptides > NCRP (non-cysteine-rich-peptide) category > CEP-peptide activity > CEP-precursor polypeptide (7); Phytohormone action > signalling peptides > NCRP (non-cysteine-rich-peptide) category > CEP-peptide activity > CEP-peptide receptor (CEPR) (2)

Phytohormone action > signalling peptides > NCRP (non-cysteine-rich-peptide) category > CEP-peptide activity > CEP-precursor polypeptide (7):
Ot_Chr2_gn33164, Ot_Chr4_g19749, Ot_Chr2_g05653, Ot_Chr9_g20398, Ot_Chr4_gn34912, Ot_Chr9_gn39373, Ot_Chr4_g19748

Phytohormone action > signalling peptides > NCRP (non-cysteine-rich-peptide) category > CEP-peptide activity > CEP-peptide receptor (CEPR) (2):
Ot_Chr10_gn30038, Ot_Chr3_gn34238
